Organism: Alkalihalobacillus alcalophilus ATCC 27647 = CGMCC 1.3604. Proteins placed by automatic annotation (unreviewed entries).

Member: coproporphyrinogen III oxidase (coproporphyrin-forming) (EC 1.3.3.15). Genes: BALCAV_0206700 (A0A094WMJ0)
  coproporphyrinogen III + 3 O2 = coproporphyrin III + 3 H2O2 [RHEA:43436]
Member: coproporphyrin ferrochelatase (EC 4.99.1.9). Genes: cpfC (BALCAV_0206695, A0A094XH13)
  Fe-coproporphyrin III + 2 H(+) = coproporphyrin III + Fe(2+) [RHEA:49572]

Pathway: protoheme biosynthesis (porphyrin-containing compound metabolism) in Alkalihalobacillus alcalophilus ATCC 27647 = CGMCC 1.3604.
